1307414.3 (emmamglass/ProbioticsAndWomensHealth): Reactions with no subsystem
Organism: Vibrio injensis
103 reactions and 153 genes.
Gene identifiers with a prefix, such as cbut:ATN24_14650, appear to be sequence matches in KEGG and can belong to other species.

1. NADH:(quinone-acceptor) oxidoreductase, EC 1.6.5.2
   Vitamin K + NADH + H+ ⇌ Reduced Vitamin K + NAD  (cytosol)
   Genes: cbut:ATN24_14650 or cvi:CV_0290 or esj:SJ05684_b55300 or vch:VC2166

2. dTDPglucose 4-epimerase, EC 5.1.3.2
   dTDPglucose ⇌ dTDP-galactose  (cytosol)
   Genes: sacd:HS1genome_1653 or vcx:VAA049_2189 or rop:ROP_22750 or sbs:Sbal117_3016

3. Alpha-Amylase, Amy3, Putative / 1,4-Alpha-D-Glucan Glucanohydrolase, Putative, EC 3.2.1.1
   Starch ⇌ Dextrin  (cytosol)
   Genes: vfl:AL536_06355 or vcl:VCLMA_B0222 or vfu:vfu_B00519

4. Glucose 6-Phosphate Dehydrogenase (G6P-A), EC 1.1.1.49
   6-O-phosphonato-alpha-D-glucopyranose + NADP ⇌ NADPH + H+ + 6-phospho-D-glucono-1-5-lactone  (cytosol)
   Genes: vfl:AL536_05810

5. CTP:tRNA cytidylyltransferase, EC 2.7.7.72
   CTP + tRNA with a 3' cytidine ⇌ tRNA with a 3' CC + PPi + H+  (cytosol)
   Genes: spos:DV702_08515 or van:VAA_03763 or mkc:kam1_162 or miq:B5D77_02715

6. ATP:tRNA adenylyltransferase, EC 2.7.7.72
   tRNA with a 3' CC + ATP ⇌ tRNA with a 3' CCA end + PPi + H+  (cytosol)
   Genes: spos:DV702_08515 or van:VAA_03763 or mkc:kam1_162 or miq:B5D77_02715

7. Aconitate Hydratase, Glyoxysome, EC 4.2.1.3
   Citrate ⇌ Isocitrate  (cytosol)
   Genes: vqi:CCZ37_02555 or hyf:DTO96_101282 or hjo:AY555_04600

8. Purine-Nucleoside:Phosphate Ribosyltransferase, EC 2.4.2.1
   Purine + Ribose 1-phosphate → Nebularine + Phosphate  (cytosol)
   Genes: vfl:AL536_17585 or apv:Apar_0977 or vfl:AL536_07180

9. Pled, EC 2.7.7.65
   2 GTP ⇌ 2 PPi + 2 H+ + cdiGMP  (cytosol)
   Genes: sua:Saut_0637 or pgm:PGRAT_20200 or swo:Swol_0600 or azl:AZL_c02400 or eaa:I862_02625 or cpaf:C6V80_04745 or csq:CSCA_1240 or obg:Verru16b_02168 or masy:DPH57_02170 or arac:E0W69_007880 or kal:KALB_2852 or paco:AACT_2886 or mag:amb3301 or maad:AZF01_02880 or psuu:Psuf_074940 or sdr:SCD_n01506 or dav:DESACE_07545 or mpy:Mpsy_3013 or psm:PSM_A1414 or mme:Marme_1643 or apai:APAC_0499 or kst:KSMBR1_1896 or dwd:DSCW_56680 or pseg:D3H65_12040 or ecog:FIV45_08635 or cni:Calni_1280 or sde:Sde_1595 or cfon:HZU75_14410 or din:Selin_0942 or wsu:WS0344 or sat:SYN_00875 or gtl:EP073_00665 or tjr:TherJR_1765

10. Phosphodiesterase (Misleading), EC 3.1.4.52
   cdiGMP + H2O ⇌ 5'-Phosphoguanylyl(3'->5')guanosine + H+  (cytosol)
   Genes: vqi:CCZ37_04540 or saly:E8E00_16100 or salh:HMF8227_02526 or vas:GT360_09370 or ksc:CD178_02739 or gxl:H845_1457 or eun:UMNK88_pEnt24 or ect:ECIAI39_4563 or gxy:GLX_14440 or mad:HP15_p187g91 or scot:HBA18_16695 or sks:FCN78_13890 or amal:I607_15875 or psm:PSM_A1198

11. menaquinol:O2 oxidoreductase (H+-transporting), EC 1.10.3.12
   O2 + 2 Menaquinol ⇌ 2 H2O + 2 mql7  (cytosol)
   Genes: anx:ACH33_00660 or blh:BaLi_c40520 or pbk:Back11_17020 or aac:Aaci_0661

12. Methanol Hydrogen Peroxide Oxidoreductase, EC 1.11.1.21, 1.11.1.6, 1.11.1.7
   H2O2 + Methanol → Formaldehyde + 2 H2O  (cytosol)
   Genes: vqi:CCZ37_03440

13. 3'(2'),5'-BISPHOSPHATE-NUCLEOTIDASE-RXN, EC 3.1.3.7
   Adenosine 3-5-bisphosphate + H2O → Phosphate + AMP  (cytosol)
   Genes: kst:KSMBR1_2007 or vfl:AL536_14795 or dal:Dalk_2742 or vfl:AL536_21325

14. UDP-N-acetyl-D-glucosamine:protein-O-beta-N-acetyl-D-glucosaminyl transferase, EC 2.4.1.255
   UDP-N-acetylglucosamine + [Protein]-L-serine ⇌ [Protein]-3-O-(N-acetyl-D-glucosaminyl)-L-serine + UDP  (cytosol)
   Genes: app:CAP2UW1_1847

15. N-Acetylmuramoyl-Ala amidohydrolase, EC 3.5.1.28
   N-Acetylmuramoyl-Ala + H2O ⇌ N-Acetyl-D-muramoate + L-Alanine  (cytosol)
   Genes: vfl:AL536_19105 or srq:SR187_6300 or rpm:RSPPHO_00397 or vas:GT360_13010 or jeh:EJN90_06415 or ocb:CV093_18635 or bal:BACI_c52250

16. Protein biosynthesis
   0.5 L-Alanine + 0.25 L-Arginine + 0.5 L-Asparagine + 0.5 L-Aspartate + 0.05 L-Cysteine + 0.25 L-Glutamine + 0.5 L-Glutamate + 0.5 Glycine + 0.05 L-Histidine + 0.5 L-Isoleucine + 0.5 L-Leucine + 0.5 L-Lysine + 0.25 L-Methionine + 0.5 L-Phenylalanine + 0.25 L-Proline + 0.5 L-Serine + 0.5 L-Threonine + 0.05 L-Tryptophan + 0.25 L-Tyrosine + 0.5 L-Valine + H2O + 20 ATP → Protein biosynthesis + 20 ADP + 20 Phosphate  (cytosol)

17. Biomass Reaction
   0.4 Protein biosynthesis + 0.15 RNA transcription + 0.05 DNA replication + 0.05 Lipid + 0.2 Cell Wall polymer + 0.2 Cofactor Pool + 20 H2O + 20 ATP → Biomass + 20 ADP + 20 Phosphate  (cytosol)

18. rxn03282, EC 1.1.1.1
   5beta-Cholestane-3alpha,7alpha,26-triol + NAD ⇌ 3alpha,7alpha-Dihydroxy-5beta-cholestan-26-al + NADH + H+  (cytosol)
   Genes: jar:G7057_08870 or rpb:RPB_1148 or rpb:RPB_0946

19. 6-Phospho-Beta-D-Glucosyl-(1->4)-D-Glucose 6-Phosphoglucohydrolase, EC 3.2.1.86
   cellobiose 6-phoshate + H2O ⇌ beta-D-Glucose + beta-D-Glucose 6-phosphate  (cytosol)
   Genes: vfl:AL536_11510

20. O3-Acetyl-L-serine acetate-lyase (adding hydrogen sulfide), EC 2.5.1.47, 2.5.1.49
   H2S2O3 + O-Acetyl-L-serine + trdrd ⇌ Sulfite + L-Cysteine + Acetate + H+ + trdox  (cytosol)
   Genes: rhh:E0Z06_15505 or pfla:Pflav_073950 or vfu:vfu_A01410 or vfl:AL536_16355

21. Hydrogen Sulfide Nadp Oxidoreductase
   3 H2O + NADP + H2S ⇌ NADPH + 5 H+ + Sulfite  (cytosol)
   Genes: pseh:XF36_03165 or van:VAA_00272 or rpc:RPC_0660 or vfl:AL536_18930

22. O-Succinylhomoserine (Thiol)-Lyase, EC 2.5.1.48
   L-Cysteine + O-Succinyl-L-homoserine → Cystathionine + Succinate + H+  (cytosol)
   Genes: vmi:AL543_08255

23. protoporphyrinogen oxidase (anaerobic), EC 1.3.3.4
   3 Fumarate + ProtoporphyrinogenIX ⇌ 3 Succinate + Protoporphyrin  (cytosol)

24. ATP:adenylylsulfate 3'-phosphotransferase, EC 2.7.1.25
   Adenylylselenate + ATP ⇌ 3'-Phosphoadenylylselenate + ADP + H+  (cytosol)
   Genes: lug:FPZ22_04235 or brs:S23_10390 or rpe:RPE_1761 or sno:Snov_3279 or vga:BSQ33_10760 or taz:TREAZ_1731

25. Histidinol dehydrogenase, EC 1.1.1.23
   H2O + 2 NAD + L-Histidinol ⇌ 2 NADH + 3 H+ + L-Histidine  (cytosol)
   Genes: vfl:AL536_11995

26. [enzyme]-S-sulfanylcysteine:tRNA-uridine sulfurtransferase(ATP-hydrolysing), EC 2.8.1.4
   tRNA uridine + C15812 + ATP ⇌ tRNA containing s2U + C15811 + PPi + AMP  (cytosol)
   Genes: vfl:AL536_11965 or fph:Fphi_1863

27. (S)-2-Acetolactate pyruvate-lyase (carboxylating), EC 2.2.1.6
   2-Hydroxyethyl-ThPP + Pyruvate ⇌ (2S)-2-hydroxy-2-methyl-3-oxobutanoate + TPP  (cytosol)
   Genes: vfl:AL536_07885 or vfl:AL536_20170 or vcs:MS6_1372 or van:VAA_00869 or rub:GBA63_11955 or van:VAA_03796

28. (S)-2-Aceto-2-hydroxybutanoate pyruvate-lyase (carboxylating), EC 2.2.1.6
   2-Oxobutyrate + 2-Hydroxyethyl-ThPP ⇌ 2-Aceto-2-hydroxybutanoate + TPP  (cytosol)
   Genes: vfl:AL536_07885 or vfl:AL536_20170 or vcs:MS6_1372 or van:VAA_00869 or rub:GBA63_11955 or van:VAA_03796

29. 2-Acetolactate pyruvate-lyase (carboxylating), EC 2.2.1.6
   Pyruvate + 2-Hydroxyethyl-ThPP ⇌ TPP + ALCTT  (cytosol)
   Genes: vfl:AL536_07885 or vfl:AL536_20170 or vcs:MS6_1372 or rub:GBA63_11955 or van:VAA_03796

30. glutathione-disulfide reductase, EC 1.8.1.7
   NADH + H+ + Oxidized glutathione ⇌ NAD + 2 GSH  (cytosol)
   Genes: vsh:BSZ05_06630

31. Fadh2:Nad+ Oxidoreductase, EC 1.5.1.37
   NADH + FAD + H+ ⇌ FADH2 + NAD  (cytosol)
   Genes: ljf:FI9785_1677

32. Glycodeoxycholate amidohydrolase, EC 3.5.1.24
   Glycodeoxycholate + H2O ⇌ Deoxycholate + Glycine  (cytosol)
   Genes: aaqu:D3M96_12145

33. Glycine/Sarcosine/Dimethylglycine N-Methyltransferase, EC 2.1.1.162
   3 S-Adenosyl-L-methionine + Glycine ⇌ 3 S-Adenosyl-homocysteine + 3 H+ + BET  (cytosol)

34. S-adenosyl-L-methionine:tRNA 5-methylaminomethyl-2-thiouridinemethyltransferase, EC 2.1.1.61
   tRNA containing 5-aminomethyl-2-thiouridine + S-Adenosyl-L-methionine ⇌ tRNA containing 5-methylaminomethyl-2-thiouridylate + S-Adenosyl-homocysteine + H+  (cytosol)
   Genes: vfu:vfu_A01212

35. Taurodeoxycholate amidohydrolase, EC 3.5.1.24
   Taurodeoxycholate + H2O ⇌ Taurine + Deoxycholate  (cytosol)
   Genes: aaqu:D3M96_12145

36. Cyanoglycoside glucohydrolase, EC 3.2.1.21
   Cyanoglycoside + H2O ⇌ Cyanohydrin + D-Glucose  (cytosol)
   Genes: noa:BKM31_32915 or now:GBF35_11770

37. B-Galactosidase, EC 3.2.1.108, 3.2.1.23
   Galactose + D-Glucose → LACT + H2O  (cytosol)
   Genes: kpnk:BN49_2708

38. tRNA containing 5-carboxymethylaminomethyl-2-thiouridine:oxygenoxidoreductase, EC 1.5.3.-
   tRNA containing cnm5s2U + H2O + O2 ⇌ tRNA containing 5-aminomethyl-2-thiouridine + H2O2 + Glyoxalate  (cytosol)
   Genes: vfu:vfu_A01212

39. Dihydrolipoamide Dehydrogenase, EC 1.8.1.4
   NAD + Dihydrolipoamide ⇌ NADH + H+ + Lipoamide  (cytosol)
   Genes: van:VAA_00742

40. 3-Methyl-2-Oxobutanoate:Lipoamide Oxidoreductase(Decarboxylating And Acceptor-2-Methylpropanoylating), EC 1.2.4.4
   3-Methyl-2-oxobutanoate + Lipoamide + H+ → S-(2-Methylpropionyl)-dihydrolipoamide + CO2  (cytosol)
   Genes: nba:CUN60_05185 or sta:STHERM_c19760

41. 2-oxoisovalerate dehydrogenase, putative / 3-methyl-2-oxobutanoate dehydrogenase, putative / branched-chain alpha-keto acid dehydrogenase E1 alpha subunit, putative, EC 1.2.4.4
   2-Oxo-3-methylvalerate + H+ + Lipoamide ⇌ S-(2-Methylbutanoyl)-dihydrolipoamide + CO2  (cytosol)
   Genes: nba:CUN60_05185 or sta:STHERM_c19760

42. PYRUVATEDECARB-RXN, EC 1.2.4.1
   Pyruvate + H+ + Lipoamide → CO2 + S-Acetyldihydrolipoamide  (cytosol)
   Genes: vvu:VV1_1630

43. 4-Carboxy-2-oxo-3-hexenedioate delta2,delta4-2-oxo,delta3-isomerase, EC 5.3.3.10
   4-Carboxy-2-oxo-3-hexenedioate ⇌ 4-Carboxy-2-hydroxyhexa-2,4-dienedioate  (cytosol)
   Genes: vdb:AL552_09615

44. tRNA-guanine:queuine tRNA-ribosyltransferase, EC 2.4.2.29
   Base Q + tRNA guanine ⇌ tRNA queuine + Guanine  (cytosol)
   Genes: vmi:AL543_12920 or psf:PSE_3210

45. 4-(phosphonooxy)threonine:NAD oxidoreductase, EC 1.1.1.262
   NAD + 4-(Phosphonooxy)-threonine → NADH + CO2 + 3-Amino-2-oxopropyl phosphate  (cytosol)
   Genes: rhj:HZY79_12550 or vfl:AL536_18585

46. Udp Glucose Nad 6 Oxidoreductase
   H2O + NAD + UDP-glucose → UDPglucuronate + NADH + 4 H+  (cytosol)
   Genes: vfu:vfu_A00134

47. Nicotinate Nucleotide Pyrophosphate Phosphoribosyltransferase Carboxylating
   H+ + 5 PRPP + 3 Quinolinate → 6 PPi + 13 CO + 3 Nicotinate ribonucleotide  (cytosol)
   Genes: van:VAA_00733

48. ATP:N-acetyl-D-glucosamine 1-phosphotransferase, EC 2.7.1.162
   ATP + N-Acetyl-beta-D-glucosamine ⇌ 2-acetamido-2-deoxy-1-O-phosphonato-alpha-D-glucopyranose + ADP + H+  (cytosol)
   Genes: pmz:HMPREF0659_A5818 or ngl:RG1141_CH40130

49. N,N'-diacetylchitobiose:phosphate N-acetyl-D-glucosaminyltransferase, EC 2.4.1.280
   N-Acetyl-beta-D-glucosamine + 2-acetamido-2-deoxy-1-O-phosphonato-alpha-D-glucopyranose → Phosphate + Chitobiose  (cytosol)
   Genes: vvy:VV2742

50. UDP-glucose:ditrans,octacis-undecaprenyl-phosphate glucose phosphotransferase, EC 2.7.8.31
   (2Z,6Z,10Z,14Z,18Z,22Z,26Z,30Z,34E,38E)-3,7,11,15,19,23,27,31,35,39,43-undecamethyltetratetraconta-2,6,10,14,18,22,26,30,34,38,42-undecaen-1-yl phosphate + UDP-glucose ⇌ alpha-D-Glucopyranosyl-diphospho-ditrans,octacis-undecaprenol + UMP  (cytosol)
   Genes: hni:W911_04430

51. Monocarboxylic acid amide amidohydrolase, EC 3.5.1.4
   Monocarboxylic acid amide + H2O ⇌ NH3 + Carboxylic acid  (cytosol)
   Genes: lagg:B0E33_10030

52. Atp:L-Selenomethione S-Adenosyltransferase, EC 2.5.1.6
   H2O + ATP + Selenomethionine ⇌ Se-Adenosylselenomethionine + Phosphate + PPi + H+  (cytosol)
   Genes: vfl:AL536_18405

53. Protein N6 Octanoyl Lysine Sulfur Sulfurtransferase
   S-Adenosyl-L-methionine + 2 S + Protein N6-(octanoyl)lysine ⇌ L-Methionine + H+ + 5'-Deoxyadenosine + Protein N6-(lipoyl)lysine  (cytosol)
   Genes: vmi:AL543_13860

54. L-Phenylalanine,Tetrahydrobiopterin:Oxygen Oxidoreductase(4-Hydroxylating), EC 1.14.16.1
   O2 + L-Phenylalanine + Tetrahydrobiopterin → L-Tyrosine + 4a-Hydroxytetrahydrobiopterin  (cytosol)
   Genes: vmi:AL543_05885

55. 4a-hydroxytetrahydrobiopterin hydro-lyase, EC 4.2.1.96
   4a-Hydroxytetrahydrobiopterin ⇌ Dihydrobiopterin + H2O  (cytosol)
   Genes: vfl:AL536_01465

56. Cytochrome C Oxidase, EC 1.7.2.1, 1.9.3.1
   O2 + 4 H+ + 4 Cytochrome c2+ ⇌ 2 H2O + 4 Cytochrome c3+  (cytosol)
   Genes: hhy:Halhy_4875

57. R05617_c
   37 1-4-Dihydroxy-2-naphthoate + 14 Farnesylfarnesylgeraniol ⇌ 27 CO2 + 14 PPi + 135 H+ + 47 2dmmq7  (cytosol)
   Genes: vfl:AL536_21620

58. Fructokinase, EC 2.7.1.1, 2.7.1.4
   ATP + D-Fructose ⇌ ADP + H+ + D-fructose-6-phosphate  (cytosol)
   Genes: vfl:AL536_11620

59. Selenocystathionine Lysteine-lyase (deaminating), EC 4.4.1.1
   Selenocystathionine + H2O ⇌ NH3 + 2-Oxobutyrate + Selenocysteine  (cytosol)
   Genes: scot:HBA18_15380

60. Acylphosphatase, EC 3.6.1.7
   H2O + 1,3-Bisphospho-D-glycerate → Phosphate + H+ + 3-Phosphoglycerate  (cytosol)
   Genes: vau:VANGNB10_cI1234

61. stearoyl-1-acylglycerol-3-phosphate O-acyltransferase, EC 2.3.1.51
   strcoa + 1-octadecanoyl-sn-glycerol 3-phosphate + H+ ⇌ 1,2-dioctadecanoyl-sn-glycerol 3-phosphate + CoA  (cytosol)

62. cardiolipin hydrolase (periplasm, n-C18:0)
   cardiolipin tetraoctadecanoyl + H2O ⇌ 1,2-dioctadecanoyl-sn-glycerol 3-phosphate + Phosphatidylglycerol dioctadecanoyl  (cytosol)

63. Lipid composition
   0.005 Phosphatidylglycerophosphate ditetradecanoyl + 0.005 Phosphatidylglycerophosphate dihexadecanoyl + 0.005 Phosphatidylglycerol dioctadecanoyl + 0.005 Diglucosyl-1,2 dipalmitoylglycerol + 0.005 Diglucosyl-1,2 dimyristoylglycerol + 0.005 Monoglucosyl-1,2 dipalmitoylglycerol + 0.005 Monoglucosyl-1,2 dimyristoylglycerol → Lipid  (cytosol)

64. cardiolipin synthase (periplasmic, n-C18:0)
   2 Phosphatidylglycerol dioctadecanoyl ⇌ cardiolipin tetraoctadecanoyl + Glycerol  (cytosol)

65. diacylglycerol kinase (n-C16:0), EC 2.7.1.107
   1,2-Diacyl-sn-glycerol dihexadecanoyl + ATP ⇌ ADP + 1,2-dihexadecanoyl-sn-glycerol 3-phosphate  (cytosol)

66. Phospholipase A1 (phosphatidate, n-C16:0) (periplasm), EC 3.1.1.32
   1,2-dihexadecanoyl-sn-glycerol 3-phosphate + H2O ⇌ 2-hexadecanoyl-sn-glycerol 3-phosphate + H+ + Palmitate  (cytosol)

67. Lysophospholipase L2 (2-acylglycerophosphotidate, n-C16:0), EC 3.1.1.5
   H2O + 2-hexadecanoyl-sn-glycerol 3-phosphate ⇌ 2 H+ + Glycerol-3-phosphate + Palmitate  (cytosol)

68. myristoyl-glycerol-3-phosphate O-acyltransferase, EC 2.3.1.15
   Glycerol-3-phosphate + Myristoyl-CoA ⇌ CoA + 1-tetradecanoyl-sn-glycerol 3-phosphate  (cytosol)

69. 1-tetradecanoyl-sn-glycerol 3-phosphate O-acyltransferase (n-C14:0), EC 2.3.1.51
   1-tetradecanoyl-sn-glycerol 3-phosphate + H+ + Myristoyl-ACP ⇌ 1,2-ditetradecanoyl-sn-glycerol 3-phosphate + ACP  (cytosol)

70. glycerol-3-phosphate acyltransferase (C14:0), EC 2.3.1.15
   Glycerol-3-phosphate + Myristoyl-ACP ⇌ ACP + 1-tetradecanoyl-sn-glycerol 3-phosphate  (cytosol)

71. diacylglycerol kinase (n-C14:0), EC 2.7.1.107
   ATP + 1,2-Diacyl-sn-glycerol ditetradecanoyl ⇌ 1,2-ditetradecanoyl-sn-glycerol 3-phosphate + ADP  (cytosol)

72. CDP-Diacylglycerol pyrophostatase (n-C14:0), EC 3.6.1.26
   CDP-1,2-ditetradecanoylglycerol + H2O ⇌ CMP + H+ + 1,2-ditetradecanoyl-sn-glycerol 3-phosphate  (cytosol)

73. Phosphatidylglycerol synthase (n-C16:0), EC 2.7.8.5
   Glycerol-3-phosphate + CDP-1,2-dihexadecanoylglycerol ⇌ CMP + Phosphatidylglycerophosphate dihexadecanoyl  (cytosol)

74. Phosphatidylglycerol synthase (n-C14:0), EC 2.7.8.5
   Glycerol-3-phosphate + CDP-1,2-ditetradecanoylglycerol ⇌ CMP + Phosphatidylglycerophosphate ditetradecanoyl  (cytosol)

75. CDP-diacylglycerol synthetase (n-C16:0), EC 2.7.7.41
   CTP + 1,2-dihexadecanoyl-sn-glycerol 3-phosphate ⇌ CDP-1,2-dihexadecanoylglycerol + PPi + H+  (cytosol)

76. myristoyl-UDP-glucosyltransferase (monoglucosyl)
   1,2-Diacyl-sn-glycerol ditetradecanoyl + UDP-glucose ⇌ Monoglucosyl-1,2 dimyristoylglycerol + UDP  (cytosol)

77. myristoyl-UDP-glucosyltransferase (diglucosyl)
   UDP-glucose + Monoglucosyl-1,2 dimyristoylglycerol ⇌ UDP + Diglucosyl-1,2 dimyristoylglycerol  (cytosol)

78. mevalonate kinase (gtp)
   GTP + Mevalonic acid ⇌ GDP + H+ + 5-phosphomevalonate  (cytosol)

79. stearoyl-CoA desaturase (n-C18:0CoA -> n-C18:1CoA)
   NADPH + O2 + 2 H+ + strcoa ⇌ Octadecenoyl-CoA + 2 H2O + NADP  (cytosol)

80. Fatty acid oxidation (double bond on even num. carbon), peroxisomal
   8 H2O + 8 NAD + NADPH + 8 O2 + 8 CoA + Octadecenoyl-CoA ⇌ 8 NADH + NADP + 9 Acetyl-CoA + 8 H2O2 + 8 H+  (cytosol)

81. Acetyl-Coa Carboxylase (Biotin-Dependent), EC 6.4.1.2
   Carboxybiotin-carboxyl-carrier protein + Acetyl-CoA ⇌ Holo-[carboxylase] + Malonyl-CoA  (cytosol)
   Genes: vag:N646_1292 or vph:VPUCM_20697 or vvy:VVA1674 or van:VAA_03561

82. Acetyl-Coa:Malonyl-Coa C-Acetyltransferase (Decarboxylating), EC 2.3.1.194
   Acetyl-CoA + H+ + Malonyl-CoA ⇌ CoA + CO2 + Acetoacetyl-CoA  (cytosol)

83. biotin carboxylase, EC 6.3.4.14
   ATP + H2CO3 + Holo-[carboxylase] ⇌ ADP + Phosphate + H+ + Carboxybiotin-carboxyl-carrier protein  (cytosol)
   Genes: vfl:AL536_19450

84. acetyl-CoA:phosphinothricin N-acetyltransferase, EC 2.3.1.183
   L-2-Amino-4-(hydroxymethylphosphinyl)butanoate + Acetyl-CoA ⇌ N-Acetylphinothricin + CoA + H+  (cytosol)
   Genes: vco:VC0395_0935

85. Cofactor Pool
   0.005 Mn2+ + 0.005 BIOT + 0.005 PAN + 0.005 Pyridoxol + 0.005 Folate + 0.005 Nicotinamide + 0.005 ABEE + 0.005 Riboflavin + 0.005 Thiamin + 0.005 Co2+ + 0.005 Mg + 0.005 Na+ + 0.005 Ca2+ + 0.005 Fe2+ + 0.005 K+ + 0.005 Cl- + 0.005 Acetyl-CoA + 0.0005 CoA + 0.0005 FAD + 0.005 NAD + 0.005 NADH + 0.005 NADP + 0.005 NADPH + 0.005 ATP + 0.005 ADP + 0.5 Phosphate + 0.005 PPi + 0.005 GTP + 0.005 GDP → Cofactor Pool  (cytosol)

86. FA_Synth
   H2O + 7 ATP + 14 NADPH + 8 Acetyl-CoA + 6 H+ → 14 NADP + 7 ADP + 7 Phosphate + 8 CoA + Palmitate  (cytosol)

87. Fatty acid oxidation (double bond on even num. carbon), peroxisomal
   7 H2O + 7 NAD + NADPH + 7 O2 + 7 CoA + Hexadecenoyl-CoA ⇌ 7 NADH + NADP + 8 Acetyl-CoA + 7 H2O2 + 7 H+  (cytosol)

88. Decanoyl-Coa Hydrolase, EC 3.1.2.2
   H2O + Decanoyl-CoA → Decanoate + CoA + H+  (cytosol)

89. Aldehyde Dehydrogenase [Nad(P)+], EC 1.2.1.5
   (R)-(+)-Citronellal + H2O + NADP ⇌ NADPH + Decanoate  (cytosol)

90. Sodium Pump, EC 3.6.3.9, 7.2.2.l
   3 Na+ [extracellular] + H2O [extracellular] + ATP [cytosol] + 2 K+ [extracellular] ⇌ 2 K+ [cytosol] + 3 Na+ [cytosol] + ADP [cytosol] + Phosphate [cytosol] + H+ [cytosol]

91. DNA replication
   dATP + 0.5 dCTP + TTP + 0.5 dGTP + 4 ATP + H2O → DNA replication + 4 ADP + 4 Phosphate + PPi  (cytosol)

92. palmitoyl-UDP-glucosyltransferase (monoglucosyl)
   UDP-glucose + 1,2-Diacyl-sn-glycerol dihexadecanoyl ⇌ UDP + Monoglucosyl-1,2 dipalmitoylglycerol  (cytosol)

93. palmitoyl-UDP-glucosyltransferase (diglucosyl)
   UDP-glucose + Monoglucosyl-1,2 dipalmitoylglycerol ⇌ UDP + Diglucosyl-1,2 dipalmitoylglycerol  (cytosol)

94. Peptidoglycan synthesis
   Undecaprenyl-diphospho-N-acetylmuramoyl-(N-acetylglucosamine)-L-alanyl-gamma-D-glutamyl-L-lysyl-D-alanyl-D-alanine + Undecaprenyl-diphospho-N-acetylmuramoyl--N-acetylglucosamine-L-ala-D-glu-meso-2-6-diaminopimeloyl-D-ala-D-ala + 4 ATP + H2O → generic peptidoglycan (mass) + Bactoprenyl diphosphate + 0.5 D-Alanine + 4 ADP + 4 Phosphate  (cytosol)

95. Gram positive cell wall biosynthesis
   0.05 Teichoic acid + 1.5 generic peptidoglycan (mass) → Cell Wall polymer  (cytosol)

96. alcohol dehydrogenase [NAD(P)+], EC 1.1.1.71
   Fenchyl alcohol + NADP + H+ ⇌ NADPH + (R)-(+)-Citronellal  (cytosol)

97. hexadecenoyl-coa cis-trans isomerization, EC 5.3.3.8
   Hexadecenoyl-CoA ⇌ H+ + (2E)-Hexadecenoyl-CoA  (cytosol)

98. Choline:oxygen 1-oxidoreductase, EC 1.1.3.17
   2 Choline + O2 → 2 Betaine aldehyde + 2 H2O  (cytosol)

99. Utp-Monosaccharide-1-Phosphate Uridylyltransferase, EC 2.7.7.64
   UTP + N-Acetyl-D-glucosamine1-phosphate ⇌ PPi + UDP-N-acetyl-D-mannosamine  (cytosol)

100. Teichoic acid biosynthesis
   N-Acetyl-beta-D-mannosaminyl-1,4-N-acetyl-D- glucosaminyldiphosphoundecaprenol + CDPglycerol → CMP + Teichoic acid  (cytosol)

101. RNA transcription
   0.5 CTP + 0.5 UTP + 2 ATP + 0.5 GTP + H2O → RNA transcription + 2 ADP + 2 Phosphate + PPi  (cytosol)

102. Reduced-Riboflavin:Nad+ Oxidoreductase, EC 1.5.1.30, 1.5.1.41
   NADH + 2 H+ + Riboflavin ⇌ Reduced riboflavin + NAD  (cytosol)
   Genes: ljf:FI9785_1677 or vex:VEA_002102

103. reduced-riboflavin:NADP+ oxidoreductase, EC 1.5.1.30, 1.5.1.41
   Reduced riboflavin + NADP ⇌ NADPH + 2 H+ + Riboflavin  (cytosol)
   Genes: vex:VEA_002102

Genes: cbut:ATN24_14650, cvi:CV_0290, esj:SJ05684_b55300, vch:VC2166, sacd:HS1genome_1653, vcx:VAA049_2189, rop:ROP_22750, sbs:Sbal117_3016, vag:N646_1292, vph:VPUCM_20697, vvy:VVA1674, van:VAA_03561, vfl:AL536_06355, vcl:VCLMA_B0222, vfu:vfu_B00519, vfl:AL536_05810, nba:CUN60_05185, sta:STHERM_c19760, spos:DV702_08515, van:VAA_03763, mkc:kam1_162, miq:B5D77_02715, vqi:CCZ37_02555, hyf:DTO96_101282, hjo:AY555_04600, vqi:CCZ37_04540, saly:E8E00_16100, salh:HMF8227_02526, vas:GT360_09370, ksc:CD178_02739, gxl:H845_1457, eun:UMNK88_pEnt24, ect:ECIAI39_4563, gxy:GLX_14440, mad:HP15_p187g91, scot:HBA18_16695, sks:FCN78_13890, amal:I607_15875, psm:PSM_A1198, vfl:AL536_17585, apv:Apar_0977, vfl:AL536_07180, sua:Saut_0637, pgm:PGRAT_20200, swo:Swol_0600, azl:AZL_c02400, eaa:I862_02625, cpaf:C6V80_04745, csq:CSCA_1240, obg:Verru16b_02168, masy:DPH57_02170, arac:E0W69_007880, kal:KALB_2852, paco:AACT_2886, mag:amb3301, maad:AZF01_02880, psuu:Psuf_074940, sdr:SCD_n01506, dav:DESACE_07545, mpy:Mpsy_3013, psm:PSM_A1414, mme:Marme_1643, apai:APAC_0499, kst:KSMBR1_1896, dwd:DSCW_56680, pseg:D3H65_12040, ecog:FIV45_08635, cni:Calni_1280, sde:Sde_1595, cfon:HZU75_14410, din:Selin_0942, wsu:WS0344, sat:SYN_00875, gtl:EP073_00665, tjr:TherJR_1765, anx:ACH33_00660, blh:BaLi_c40520, pbk:Back11_17020, aac:Aaci_0661, vqi:CCZ37_03440, vfl:AL536_19450, kst:KSMBR1_2007, vfl:AL536_14795, dal:Dalk_2742, vfl:AL536_21325, app:CAP2UW1_1847, vfl:AL536_19105, srq:SR187_6300, rpm:RSPPHO_00397, vas:GT360_13010, jeh:EJN90_06415, ocb:CV093_18635, bal:BACI_c52250, jar:G7057_08870, rpb:RPB_1148, rpb:RPB_0946, vfl:AL536_11510, rhh:E0Z06_15505, pfla:Pflav_073950, vfu:vfu_A01410, vfl:AL536_16355, pseh:XF36_03165, van:VAA_00272, rpc:RPC_0660, vfl:AL536_18930, lug:FPZ22_04235, brs:S23_10390, rpe:RPE_1761, sno:Snov_3279, vga:BSQ33_10760, taz:TREAZ_1731, vfl:AL536_11995, vfl:AL536_11965, fph:Fphi_1863, vfl:AL536_07885, vfl:AL536_20170, vcs:MS6_1372, van:VAA_00869, rub:GBA63_11955, van:VAA_03796, vsh:BSZ05_06630, ljf:FI9785_1677, vex:VEA_002102, aaqu:D3M96_12145, noa:BKM31_32915, now:GBF35_11770, vfu:vfu_A01212, van:VAA_00742, vmi:AL543_08255, vdb:AL552_09615, vco:VC0395_0935, vmi:AL543_12920, psf:PSE_3210, rhj:HZY79_12550, vfl:AL536_18585, vfu:vfu_A00134, vvu:VV1_1630, van:VAA_00733, pmz:HMPREF0659_A5818, ngl:RG1141_CH40130, vfl:AL536_01465, hni:W911_04430, lagg:B0E33_10030, vfl:AL536_18405, vvy:VV2742, vmi:AL543_13860, vmi:AL543_05885, hhy:Halhy_4875, vfl:AL536_21620, kpnk:BN49_2708, vfl:AL536_11620, scot:HBA18_15380, vau:VANGNB10_cI1234